Organism: Nonomuraea rubra. Proteins placed by automatic annotation (unreviewed entries).

Member: molybdopterin molybdotransferase (EC 2.10.1.1). Genes: HD593_004391 (A0A7X0NU01), HD593_004390 (A0A7X0NU26), HD593_000689 (A0A7X0TW75), HD593_006242 (A0A7X0U166)
  adenylyl-molybdopterin + molybdate = Mo-molybdopterin + AMP + H(+) [RHEA:35047]
Member: GTP 3',8-cyclase (EC 4.1.99.22). Genes: moaA (HD593_003895, A0A7X0NT76)
  GTP + AH2 + S-adenosyl-L-methionine = (8S)-3',8-cyclo-7,8-dihydroguanosine 5'-triphosphate + 5'-deoxyadenosine + L-methionine + A + H(+) [RHEA:49576]
Member: cyclic pyranopterin monophosphate synthase (EC 4.6.1.17). Genes: moaC (HD593_000690, A0A7X0TW89)
  (8S)-3',8-cyclo-7,8-dihydroguanosine 5'-triphosphate = cyclic pyranopterin phosphate + diphosphate [RHEA:49580]
Other members. Genes: HD593_000691 (A0A7X0TW01)

Pathway: molybdopterin biosynthesis (cofactor biosynthesis) in Nonomuraea rubra.
